Organism: Kitasatospora acidiphila. Proteins placed by automatic annotation (unreviewed entries).

Sub-pathway: L-glutamate from L-proline
Step 1 of 2: proline dehydrogenase (EC 1.5.5.2). Genes: E6W39_13525 (A0A540W236)
  L-proline + a quinone = (S)-1-pyrroline-5-carboxylate + a quinol + H(+) [RHEA:23784]
Step 2 of 2: L-glutamate gamma-semialdehyde dehydrogenase (EC 1.2.1.88). Genes: pruA (E6W39_13530, A0A540W234)
  L-glutamate 5-semialdehyde + NAD(+) + H2O = L-glutamate + NADH + 2 H(+) [RHEA:30235]

Pathway: L-proline degradation into L-glutamate (amino-acid degradation) in Kitasatospora acidiphila.
